2591848.3 (emmamglass/ProbioticsAndWomensHealth): Biosynthesis of unsaturated fatty acids
Organism: Tsukamurella sputi
5 reactions and 30 genes.
The model file names no subsystems; reactions are grouped by the subsystem or pathway that their identifiers have in BiGG, VMH, KEGG or MetaCyc, so a group may be only a fragment of its pathway.
Identifiers like tmr:Tmar_0949 are KEGG genes, often of other species, which seem to stand in for this genome's matching genes.

reaction | equation | compartment | EC | gene rule | PMID
rxn07573 | 3-Oxostearoyl-CoA + NADPH + H+ <-> 3-Hydroxystearoyl-CoA + NADP | cytosol | 1.1.1.- | tmr:Tmar_0949 or pyg:AWM70_19180 or amd:AMED_4941 or cbaa:SRAA_0705 or mdx:BTO20_05455 or fll:EI427_03530 or are:AL755_08950 or goc:CXX93_13645 or coh:EAV92_18550 or roa:Pd630_LPD04502 or tsm:ASU32_21845 or tsm:ASU32_09410 or pla:Plav_1519 or sma:SAVERM_2370 or dwd:DSCW_59070 or psab:PSAB_22780 or pms:KNP414_04772 or psty:BFS30_06510 or tsm:ASU32_02815 or rer:RER_51740 or tsm:ASU32_09385 or dwd:DSCW_59060 or pmad:BAY61_15975 or tpr:Tpau_0427 or pln:Plano_1518 or bur:Bcep18194_B1189 | -
rxn07725 | (6Z,9Z,12Z,15Z,18Z,21Z)-3-Hydroxytetracosahexa-6,9,12,15,18,21- enoyl-CoA <-> (2E,6Z,9Z,12Z,15Z,18Z,21Z)-Tetracosahepta-2,6,9,12,15,18,21-enoyl- CoA + H2O | cytosol | 4.2.1.- | tsm:ASU32_01915 or tsm:ASU32_23720 | -
rxn07724 | (2E,6Z,9Z,12Z,15Z,18Z,21Z)-Tetracosahepta-2,6,9,12,15,18,21-enoyl- CoA + FADH2 -> (6Z,9Z,12Z,15Z,18Z,21Z)-Tetracosahexaenoyl-CoA + FAD | cytosol | 1.3.3.6 | tsm:ASU32_03510 or cdo:CDOO_09020 | -
rxn07741 | (6Z,9Z,12Z,15Z,18Z)-3-Hydroxytetracosapenta-6,9,12,15,18-enoyl-CoA <-> (2E,6Z,9Z,12Z,15Z,18Z)-Tetracosahexa-2,6,9,12,15,18-enoyl-CoA + H2O | cytosol | 4.2.1.- | tsm:ASU32_01915 or tsm:ASU32_23720 | -
rxn07740 | (2E,6Z,9Z,12Z,15Z,18Z)-Tetracosahexa-2,6,9,12,15,18-enoyl-CoA + FADH2 -> (6Z,9Z,12Z,15Z,18Z)-Tetracosapentaenoyl-CoA + FAD | cytosol | 1.3.3.6 | tsm:ASU32_03510 or cdo:CDOO_09020 | -

Genes: tmr:Tmar_0949, pyg:AWM70_19180, amd:AMED_4941, cbaa:SRAA_0705, mdx:BTO20_05455, fll:EI427_03530, are:AL755_08950, goc:CXX93_13645, coh:EAV92_18550, roa:Pd630_LPD04502, tsm:ASU32_21845, tsm:ASU32_09410, pla:Plav_1519, sma:SAVERM_2370, dwd:DSCW_59070, psab:PSAB_22780, pms:KNP414_04772, psty:BFS30_06510, tsm:ASU32_02815, rer:RER_51740, tsm:ASU32_09385, dwd:DSCW_59060, pmad:BAY61_15975, tpr:Tpau_0427, pln:Plano_1518, bur:Bcep18194_B1189, tsm:ASU32_01915, tsm:ASU32_23720, tsm:ASU32_03510, cdo:CDOO_09020